Pathway: Shigellosis - Musicola paradisiaca
KEGG pathway dda05131
Organism: Musicola paradisiaca (Prokaryotes > Bacteria > Enterobacteria > Musicola)
Derived from the reference map by orthology, which does not show that the pathway is active here.
Class: Human Diseases > Infectious disease: bacterial

Genes
  Dd703_1554: flagellin domain protein [K02406]
